D-allose degradation in Celerinatantimonas diazotrophica

Class: Carbohydrate degradation. Proteins placed by automatic annotation (unreviewed entries).

Member. Genes: EV690_2372 (A0A4R1JA60)
  D-allulose 6-phosphate = keto-D-fructose 6-phosphate [RHEA:28426]
